L-aspartate degradation II

Organism: Zea mays Il14H
Source: MaizeGDB_E2P2_Il14H E2P2 pathway table (computationally predicted pathway/genome database)

Reactions in order:
1. L-aspartate + 2-oxoglutarate <=> oxaloacetate + L-glutamate (EC 2.6.1.1; ASPAMINOTRANS-RXN)
   enzyme: aspartate transaminase, encoded by Zm00028ab145950, Zm00028ab149760, Zm00028ab156030, Zm00028ab246050, Zm00028ab265200, Zm00028ab357880
2. oxaloacetate + NADH + H+ <=> (S)-malate + NAD+ (EC 1.1.1.37; MALATE-DEH-RXN)
   enzyme: (S)-malate dehydrogenase (NAD(+), oxaloacetate-forming), encoded by Zm00028ab042040, Zm00028ab046800, Zm00028ab059790, Zm00028ab075540, Zm00028ab137380, Zm00028ab162900, Zm00028ab184810, Zm00028ab228000, Zm00028ab304320, Zm00028ab336950, Zm00028ab353240

Genes (17): Zm00028ab145950, Zm00028ab149760, Zm00028ab156030, Zm00028ab246050, Zm00028ab265200, Zm00028ab357880, Zm00028ab042040, Zm00028ab046800, Zm00028ab059790, Zm00028ab075540, Zm00028ab137380, Zm00028ab162900, Zm00028ab184810, Zm00028ab228000, Zm00028ab304320, Zm00028ab336950, Zm00028ab353240

Identifier: MALATE-ASPARTATE-SHUTTLE-PWY
Pathway class: Generation of Precursor Metabolites and Energy
Evidence in the reference record: computational

Summary (from the reference record of this pathway):
In this eukaryotic route of aspartate degradation, aspartate is converted to malate as part of the reversible malate-aspartate shuttle. This pathway spans the mitochondrial and cytoplasmic spaces, transferring reducing equivalents across the mitochondrial membrane. It is one of several shuttle mechanisms used to transfer electrons from cytosolic NADH produced by glycolysis into the mitochondrion, because NADH itself cannot cross the inner mitochondrial membrane. Inside the mitochondrion, NADH can be oxidized by the electron transport chain to produce ATP.

In the cytosolic reactions of this shuttle shown here, oxaloacetate produced by transamination of aspartate is reduced to malate by electrons from NADH. Malate is transported into the mitochondrial matrix via the malate-α-ketoglutarate carrier. There, malate is oxidized by NAD+ back to oxaloacetate, forming NADH. Mitochondrial oxaloacetate (which also does not readily cross the inner mitochondrial membrane) is transaminated to aspartate, which can be transported back to the cytosol via the glutamate-aspartate carrier. In the cytosol, oxaloacetate is regenerated by transamination of aspartate. Because this shuttle is reversible, electrons from NADH are brought into the mitochondrion when the NADH/NAD+ ratio is higher in the cytosol than in the mitochondrial matrix. The malate-aspartate shuttle yields approximately 3 molecules of ATP per molecule of cytosolic NADH [Voet04].

In mammals, this shuttle is found in liver, heart and kidney. The malate-aspartate shuttle may be present in fungi [PMID 14622413]. In plants, however, a malate/oxaloacetate shuttle has been described [PMID 14671011].

In another route of aspartate degradation in eukaryotes and prokaryotes, aspartate is converted to the corresponding keto acid, oxaloacetate (a TCA cycle I (prokaryotic) intermediate), by the transamination reaction shown here (see pathway L-aspartate degradation I). This reversible reaction also biosynthesizes aspartate (see pathway L-aspartate biosynthesis). In addition, aspartate is a precursor for many other compounds including lysine, threonine, methionine and NAD+ (see aspartate superpathway and pathway L-aspartate biosynthesis). In mammals and most land vertebrates, aspartate can also be degraded by entering the urea cycle at the point of citrulline, and is ultimately converted to fumarate (see pathway urea cycle). In prokaryotes, aspartate can be degraded to fumarate by aspartate ammonia-lyase (see pathway L-glutamate degradation II).
